EMBL GEMs Geodermatophilus obscurus DSM 43160: Glycine and Serine Metabolism
Organism: Geodermatophilus obscurus DSM 43160
9 reactions and 17 genes.
The model file names no subsystems; reactions are grouped by the subsystem or pathway that their identifiers have in BiGG, VMH, KEGG or MetaCyc, so a group may be only a fragment of its pathway.

- NADP+ + D-Serine <-> 2-Aminomalonate semialdehyde + H+ + NADPH in the cytosol. D-serine dehydrogenase, encoded by WP_012949796.1.
- NADP+ + L-Serine <-> 2-Aminomalonate semialdehyde + H+ + NADPH in the cytosol. L-serine dehydrogenase (EC 1.1.1.276), encoded by WP_012949796.1 or WP_012950582.1.
- ATP + (R)-Glycerate -> D-Glycerate 2-phosphate + ADP + H+ in the cytosol. Glycerate kinase (EC 2.7.1.31), encoded by WP_012947646.1.
- 3-Phospho-D-glycerate + NAD+ -> 3-Phosphohydroxypyruvate + H+ + NADH in the cytosol. Phosphoglycerate dehydrogenase (EC 1.1.1.95), encoded by WP_012948546.1 or WP_012948577.1 or WP_012950058.1 or WP_041242456.1.
- 3-Phosphohydroxypyruvate + L-Glutamate -> 2-Oxoglutarate + O-Phospho-L-serine in the cytosol. Phosphoserine transaminase (EC 2.6.1.52), encoded by WP_012947034.1.
- H2O + O-Phospho-L-serine -> Phosphate + L-Serine in the cytosol. Phosphoserine phosphatase (L-serine) (EC 3.1.3.3), encoded by WP_049788548.1 or WP_049788643.1.
- L-Serine + 5,6,7,8-Tetrahydrofolate <-> Glycine + H2O + 5,10-Methylenetetrahydrofolate in the cytosol. Glycine hydroxymethyltransferase, reversible (EC 2.1.2.1), encoded by WP_012948944.1 or WP_012949348.1.
- L-Serine -> Ammonium + Pyruvate in the cytosol. L-serine deaminase (EC 4.3.1.19), encoded by WP_012947138.1 or WP_012948934.1 or WP_012948951.1.
- NAD+ + L-Threonine -> L-2-Amino-3-oxobutanoate + H+ + NADH in the cytosol. L-threonine dehydrogenase (EC 1.1.1.103), encoded by WP_012947620.1 or WP_012948153.1.

Genes: WP_012949796.1, WP_012948944.1, WP_012949348.1, WP_012947646.1, WP_012950582.1, WP_012948546.1, WP_012948577.1, WP_012950058.1, WP_041242456.1, WP_012947034.1, WP_049788548.1, WP_049788643.1, WP_012947138.1, WP_012948934.1, WP_012948951.1, WP_012947620.1, WP_012948153.1